Ligases: forming carbon-sulfur bonds (EC 6.2) in the metabolic network rhea_PSEAE of Pseudomonas aeruginosa (strain ATCC 15692 / DSM 22644 / CIP 104116 / JCM 14847 / LMG 12228 / 1C / PRS 101 / PAO1)

- anthranilate--CoA ligase: anthraniloyl-CoA + diphosphate + AMP <=> CoA + ATP + anthranilate [generic compartment 1]. Genes: pqsA. EC 6.2.1.32
- succinate--CoA ligase (ADP-forming): succinyl-CoA + ADP + phosphate <=> CoA + ATP + succinate [generic compartment 1]. Genes: sucC or sucD. EC 6.2.1.5
- succinate--CoA ligase (GDP-forming): GDP + succinyl-CoA + phosphate <=> GTP + CoA + succinate [generic compartment 1]. Genes: sucC or sucD. EC 6.2.1.4
- acetate--CoA ligase: acetyl-CoA + diphosphate + AMP <=> CoA + ATP + acetate [generic compartment 1]. Genes: acsA or acsB. EC 6.2.1.1
- salicylate--[aryl-carrier protein] ligase: holo-[ACP] + ATP + salicylate <=> diphosphate + AMP + salicyl-[ACP] [generic compartment 1]. Genes: pchD. EC 6.2.1.61
- L-cysteine--[L-cysteinyl-carrier protein] ligase: holo-[peptidyl-carrier protein] + ATP + L-cysteine <=> diphosphate + AMP + L-cysteinyl-[peptidyl-carrier protein] [generic compartment 1]. Genes: pchE or pchF. EC 6.2.1.69
- L-alanine--[L-alanyl-carrier protein] ligase: holo-[peptidyl-carrier protein] + L-alanine + ATP <=> diphosphate + AMP + L-alanyl-[peptidyl-carrier protein] [generic compartment 1]. Genes: ambB. EC 6.2.1.67
- L-glutamate--[L-glutamyl-carrier protein] ligase: holo-[peptidyl-carrier protein] + ATP + L-glutamate <=> diphosphate + AMP + L-glutamyl-[peptidyl-carrier protein] [generic compartment 1]. Genes: ambE. EC 6.2.1.68
